Carbohydrate-active enzymes of one genome, by CAZy family (locus or protein name [GenBank protein]).
Glycoside Hydrolases (GH) in 11 proteins; GlycosylTransferases (GT) in 28 proteins; Carbohydrate Esterases (CE) in 1 proteins; Carbohydrate-Binding Modules (CBM) in 3 proteins

GH1
  J7T87_08280 (LacG) [XEY55258.1]
GH2
  J7T87_05675 [XEY54839.1]
GH4
  J7T87_08610 [XEY55301.1]
GH13
  J7T87_00300 (GtfA) [XEY55608.1]
GH25
  J7T87_02580 [XEY55978.1]
  J7T87_00140 [XEY55586.1]
GH31+CBM32
  J7T87_00970 [XEY55709.1]
GH32
  J7T87_08400 [XEY55275.1]
GH73
  J7T87_02165 [XEY55909.1]
  J7T87_01115 [XEY55736.1]
GHnc
  J7T87_00665 [XEY55660.1]
GT1
  J7T87_09380 (fragment) [XEY55396.1]
  J7T87_09385 (fragment) [XEY56523.1]
GT2
  J7T87_00320 [XEY55610.1]
  J7T87_00880 [XEY55695.1]
  J7T87_09175 [XEY55368.1]
  J7T87_09305 (fragment) [XEY56521.1]
  J7T87_09355 [XEY55393.1]
  J7T87_09180 [XEY55369.1]
  J7T87_07840 [XEY55183.1]
  J7T87_09295 [XEY55386.1]
  J7T87_09165 [XEY55366.1]
  J7T87_09310 (fragment) [XEY55388.1]
GT4
  J7T87_02115 [XEY55901.1]
  J7T87_08675 [XEY55312.1]
  J7T87_09200 [XEY55373.1]
  J7T87_08670 [XEY55311.1]
GT8
  J7T87_08120 [XEY55226.1]
  J7T87_00685 [XEY55662.1]
GT26
  J7T87_02110 [XEY55900.1]
GT28
  J7T87_03525 (MurG) [XEY56144.1]
GT32
  J7T87_02120 [XEY55902.1]
  J7T87_09375 [XEY55395.1]
GT51
  J7T87_04860 [XEY56350.1]
  J7T87_07325 [XEY55103.1]
GT111
  J7T87_09185 [XEY55370.1]
GT119
  J7T87_03650 [XEY56166.1]
  J7T87_03400 [XEY56120.1]
GT125
  J7T87_09170 [XEY55367.1]
CE9
  J7T87_00975 (NagA) [XEY55710.1]
CBM50
  J7T87_04035 [XEY56229.1]
CBM50+CBM50
  J7T87_00820 [XEY55684.1]

Together, these records describe Lactobacillus delbrueckii subsp. lactis L24790.